A KEGG organism pathway
Organism: Desulfitobacterium dichloroeliminans (Prokaryotes > Bacteria > Clostridia > Desulfitobacterium)
The steps and any description are KEGG's general ones. This genome's genes are matched to them by orthology.

Reaction sequence 1
Step 1: Acetyl-CoA <=> Acetyl phosphate. Acetyl-CoA + Orthophosphate <=> CoA + Acetyl phosphate (R00230, EC 2.3.1.8). Catalysed by putative phosphotransacetylase: Desdi_2779.
Step 2: Acetyl phosphate <=> Acetate. ATP + Acetate <=> ADP + Acetyl phosphate (R00315, EC 2.7.2.1). Catalysed by acetate kinase: Desdi_2713.

Further reactions
* Sulfoacetaldehyde => Acetyl phosphate + Sulfite. Sulfoacetaldehyde + Orthophosphate <=> Acetyl phosphate + Sulfite (R05651, EC 2.3.3.15). Catalysed by sulfoacetaldehyde acetyltransferase: Desdi_0271, Desdi_0678.
* Taurine => 5-L-Glutamyl-taurine. (5-L-Glutamyl)-peptide + Taurine <=> Peptide + 5-L-Glutamyl-taurine (R01687, EC 2.3.2.2). Catalysed by gamma-glutamyltranspeptidase / glutathione hydrolase: Desdi_2744.
* Taurine + Pyruvate <=> Sulfoacetaldehyde + L-Alanine (R05652, EC 2.6.1.77). Catalysed by taurine-pyruvate aminotransferase: Desdi_0270.
* L-Alanine <=> Pyruvate. L-Alanine + NAD+ + H2O <=> Pyruvate + Ammonia + NADH + H+ (R00396, EC 1.4.1.1). Catalysed by alanine dehydrogenase: Desdi_3158.

Name of this pathway: Taurine and hypotaurine metabolism - Desulfitobacterium dichloroeliminans
KEGG pathway ddl00430
Class: Metabolism > Metabolism of other amino acids

Modules complete in this genome
* Phosphate acetyltransferase-acetate kinase pathway, acetyl-CoA => acetate (M00579)
